# Phytohormone action > gibberellin > biosynthesis > ent-kaurenoic acid oxidase

Organism: Utricularia gibba
Source: MapMan bin assignment (PLAZA 5.0)

Genes assigned to this bin (1):
- unitig_26.g9823

Identifier: 11.6.1.4
Parent bin: Phytohormone action > gibberellin > biosynthesis
